EMBL GEMs Streptomyces megasporus NRRL B 16372: Mannan Metabolism
Organism: Streptomyces megasporus NRRL B 16372
3 reactions and 1 gene.
The model file names no subsystems; reactions are grouped by the subsystem or pathway that their identifiers have in BiGG, VMH, KEGG or MetaCyc, so a group may be only a fragment of its pathway.

1. Mannase (MANA3)
   H2O + Mannotetraose => D-Mannose + Mannotriose (beta-1,4)  (cytosol)
   Genes: WP_031506143.1

2. Mannase (MANA2)
   H2O + Mannotriose (beta-1,4) => D-Mannose + Mannobiose (beta-1,4)  (cytosol)
   Genes: WP_031506143.1

3. Mannase (MANA1)
   H2O + Mannobiose (beta-1,4) => 2 D-Mannose  (cytosol)
   Genes: WP_031506143.1